Organism: Mus musculus
Source: Rat Genome Database disease ontology annotations
Evidence codes: ISO sequence orthology

Genes annotated directly (1):
- Dclre1b (DNA cross-link repair 1B): ISO from OMIM; ISO from ClinVar PMID:25741868

Disease: autosomal recessive dyskeratosis congenita 8
A dyskeratosis congenita that has material basis in an autosomal recessive mutation of the APOLLO gene on chromosome 1p13.2.
Identifier: DOID:0061284
Synonyms: DCLRE1B-related disorder; DKCB8
Parent terms: is a Autosomal Recessive Dyskeratosis Congenita
